Organism: Gramella jeungdoensis. Proteins placed by automatic annotation (unreviewed entries).

Sub-pathway: CDP-diacylglycerol from sn-glycerol 3-phosphate
Step 3 of 3: phosphatidate cytidylyltransferase (EC 2.7.7.41). Genes: E2488_07655 (A0A4Y8AU75)
  a 1,2-diacyl-sn-glycero-3-phosphate + CTP + H(+) = a CDP-1,2-diacyl-sn-glycerol + diphosphate [RHEA:16229]

Pathway: CDP-diacylglycerol biosynthesis (phospholipid metabolism) in Gramella jeungdoensis.
